A KEGG organism pathway
Organism: Rhodococcus pyridinivorans SB3094 (Prokaryotes > Bacteria > Actinomycetota > Rhodococcus)
The steps and any description are KEGG's general ones. This genome's genes are matched to them by orthology.

## Reactions
di-trans,poly-cis-Undecaprenyl diphosphate => di-trans,poly-cis-Undecaprenyl phosphate. di-trans,poly-cis-Undecaprenyl diphosphate + H2O <=> di-trans,poly-cis-Undecaprenyl phosphate + Orthophosphate (R05627, EC 3.6.1.27). Catalysed by undecaprenyl-diphosphatase: Y013_02965.
UDP-N-acetyl-D-glucosamine + di-trans,poly-cis-Undecaprenyl phosphate => N-Acetyl-alpha-D-glucosaminyl-diphospho-ditrans,octacis-undecaprenol. UDP-N-acetyl-D-glucosamine + di-trans,poly-cis-Undecaprenyl phosphate <=> N-Acetyl-alpha-D-glucosaminyl-diphospho-ditrans,octacis-undecaprenol + UMP (R12859, EC 2.7.8.33). Catalysed by UDP-GlcNAc:undecaprenyl-phosphate/decaprenyl-phosphate GlcNAc-1-phosphate transferase: Y013_24580.

Name of this pathway: Teichoic acid biosynthesis - Rhodococcus pyridinivorans SB3094
KEGG pathway rpy00552
Class: Metabolism > Glycan biosynthesis and metabolism
